EMBL GEMs Saccharothrix espanaensis DSM 44229 type strain DSM 44229: Citric Acid Cycle
Organism: Saccharothrix espanaensis DSM 44229 type strain DSM 44229
11 reactions and 20 genes.
The model file names no subsystems; reactions are grouped by the subsystem or pathway that their identifiers have in BiGG, VMH, KEGG or MetaCyc, so a group may be only a fragment of its pathway.

1. Oxoglutarate dehydrogenase (dihydrolipoamide S-succinyltransferase), EC 2.3.1.61
   Coenzyme A + S Succinyldihydrolipoamide -> Succinyl-CoA + Dihydrolipoamide  (cytosol)
   Genes: WP_015099034.1 or WP_015105703.1

2. Succinyl-CoA synthetase (ADP-forming), EC 6.2.1.5
   ATP + Coenzyme A + Succinate <-> ADP + Phosphate + Succinyl-CoA  (cytosol)
   Genes: WP_015105151.1 and WP_041315518.1

3. Fumarate reductase
   Fumarate + Menaquinol 8 -> Menaquinone 8 + Succinate  (cytosol)
   Genes: (WP_015099120.1 and WP_015105077.1 and WP_015105078.1 and WP_015105079.1) or (WP_015099121.1 and WP_015105077.1 and WP_015105078.1 and WP_015105079.1) or (WP_015105077.1 and WP_015105078.1 and WP_015105079.1 and WP_015105080.1)

4. Fumarate reductase, EC 1.3.99.1
   2-Demethylmenaquinol 8 + Fumarate -> 2-Demethylmenaquinone 8 + Succinate  (cytosol)
   Genes: (WP_015099120.1 and WP_015105077.1 and WP_015105078.1 and WP_015105079.1) or (WP_015099121.1 and WP_015105077.1 and WP_015105078.1 and WP_015105079.1) or (WP_015105077.1 and WP_015105078.1 and WP_015105079.1 and WP_015105080.1)

5. Fumarase, EC 4.2.1.2
   Fumarate + H2O <-> L-Malate  (cytosol)
   Genes: WP_015098247.1 or WP_015099210.1

6. Malate dehydrogenase, EC 1.1.1.37
   L-Malate + Nicotinamide adenine dinucleotide <-> H+ + Nicotinamide adenine dinucleotide - reduced + Oxaloacetate  (cytosol)
   Genes: WP_015099406.1 or WP_015105127.1

7. Citrate synthase, EC 2.3.3.3
   Acetyl-CoA + H2O + Oxaloacetate -> Citrate + Coenzyme A + H+  (cytosol)
   Genes: WP_015097997.1 or WP_015098014.1

8. Aconitase, EC 4.2.1.3
   Citrate <-> Isocitrate  (cytosol)
   Genes: WP_015100510.1

9. Isocitrate dehydrogenase (NADP), EC 1.1.1.42
   Isocitrate + Nicotinamide adenine dinucleotide phosphate <-> 2-Oxoglutarate + CO2 + Nicotinamide adenine dinucleotide phosphate - reduced  (cytosol)
   Genes: WP_015105096.1

10. 2 oxoglutarate decarboxylase, EC 4.1.1.71
   2-Oxoglutarate + H+ -> CO2 + Succinic semialdehyde  (cytosol)
   Genes: WP_084672836.1

11. Succinate dehydrogenase, EC 1.3.5.1
   Flavin adenine dinucleotide reduced + Fumarate -> Flavin adenine dinucleotide oxidized + Succinate  (cytosol)
   Genes: WP_015101462.1 or (WP_015099120.1 and WP_015105077.1 and WP_015105078.1 and WP_015105079.1) or (WP_015099121.1 and WP_015105077.1 and WP_015105078.1 and WP_015105079.1) or (WP_015105077.1 and WP_015105078.1 and WP_015105079.1 and WP_015105080.1)